# Chlorocyclohexane and chlorobenzene degradation - Quatrionicoccus australiensis
KEGG pathway qau00361
Organism: Quatrionicoccus australiensis (Prokaryotes > Bacteria > Betaproteobacteria > Quatrionicoccus)
Derived from the reference map by orthology, which does not show that the pathway is active here.
Class: Metabolism > Xenobiotics biodegradation and metabolism

## Benzene degradation, benzene => catechol (module M00548, complete in this genome)
Step 1: Benzene => Phenol. Benzene + Oxygen + NADH + H+ <=> Phenol + NAD+ + H2O (R10042, EC 1.14.13.244). Catalysed by phenol/toluene 2-monooxygenase (NADH) P3/A3: KI612_13870; phenol/toluene 2-monooxygenase (NADH) P1/A1: KI612_13880; phenol/toluene 2-monooxygenase (NADH) P2/A2: KI612_13875; phenol/toluene 2-monooxygenase (NADH) P4/A4: KI612_13865; phenol/toluene 2-monooxygenase (NADH) P5/A5: KI612_13860; phenol/toluene 2-monooxygenase (NADH) P0/A0: KI612_13885.
Step 2: Phenol => Catechol. Phenol + Oxygen + NADH + H+ <=> Catechol + NAD+ + H2O (R10043, EC 1.14.13.244). Catalysed by phenol/toluene 2-monooxygenase (NADH) P3/A3: KI612_13870; phenol/toluene 2-monooxygenase (NADH) P1/A1: KI612_13880; phenol/toluene 2-monooxygenase (NADH) P2/A2: KI612_13875; phenol/toluene 2-monooxygenase (NADH) P4/A4: KI612_13865; phenol/toluene 2-monooxygenase (NADH) P5/A5: KI612_13860; phenol/toluene 2-monooxygenase (NADH) P0/A0: KI612_13885.

## Further reactions
- 2,5-Dichloro-carboxymethylenebut-2-en-4-olide => 2,5-Dichloro-4-oxohex-2-enedioate. 2,5-Dichloro-carboxymethylenebut-2-en-4-olide + H2O <=> 2,5-Dichloro-4-oxohex-2-enedioate (R06835, EC 3.1.1.45). Catalysed by carboxymethylenebutenolidase: KI612_00815.
- Chloroacetic acid => Glycolate. Chloroacetic acid + H2O <=> Glycolate + Hydrochloric acid (R05287, EC 3.8.1.2). Catalysed by 2-haloacid dehalogenase: KI612_06075.
- cis-2-Chloro-4-carboxymethylenebut-2-en-1,4-olide => 2-Chloromaleylacetate. cis-2-Chloro-4-carboxymethylenebut-2-en-1,4-olide + H2O <=> 2-Chloromaleylacetate (R05511, EC 3.1.1.45). Catalysed by carboxymethylenebutenolidase: KI612_00815.
- trans-4-Carboxymethylenebut-2-en-4-olide => 2-Maleylacetate. trans-4-Carboxymethylenebut-2-en-4-olide + H2O <=> 2-Maleylacetate (R06838, EC 3.1.1.45). Catalysed by carboxymethylenebutenolidase: KI612_00815.
- cis-4-Carboxymethylenebut-2-en-4-olide => 2-Maleylacetate. cis-4-Carboxymethylenebut-2-en-4-olide + H2O <=> 2-Maleylacetate (R03893, EC 3.1.1.45). Catalysed by carboxymethylenebutenolidase: KI612_00815.
- Protoanemonin => cis-Acetylacrylate. Protoanemonin + H2O <=> cis-Acetylacrylate (R05510, EC 3.1.1.45). Catalysed by carboxymethylenebutenolidase: KI612_00815.
- 2,3,5-Trichlorodienelactone => 2,3,5-Trichloromaleylacetate. 2,3,5-Trichlorodienelactone + H2O <=> 2,3,5-Trichloromaleylacetate (R09136, EC 3.1.1.45). Catalysed by carboxymethylenebutenolidase: KI612_00815.

## Modules complete in this genome
- Benzene degradation, benzene => catechol (M00548)
